Alginate biosynthesis in Bizionia myxarmorum

Class: Glycan biosynthesis. Proteins placed by automatic annotation (unreviewed entries).

Other members. Genes: ES674_03585 (A0A5D0RDV8)
